Pathway: Pyruvate metabolism - Agathobacter rectalis ATCC 33656
KEGG pathway ere00620
Organism: Agathobacter rectalis ATCC 33656 (Prokaryotes > Bacteria > Clostridia > Agathobacter)
Derived from the reference map by orthology, which does not show that the pathway is active here.
Class: Metabolism > Carbohydrate metabolism

Phosphate acetyltransferase-acetate kinase pathway, acetyl-CoA => acetate (module M00579, complete in this genome):
(1) Acetyl-CoA <=> Acetyl phosphate. Acetyl-CoA + Orthophosphate <=> CoA + Acetyl phosphate (R00230, EC 2.3.1.8). Catalysed by phosphate acetyltransferase: EUBREC_1443.
(2) Acetyl phosphate <=> Acetate. ATP + Acetate <=> ADP + Acetyl phosphate (R00315, EC 2.7.2.1). Catalysed by acetate kinase: EUBREC_1494.

Further reactions:
* Pyruvate <=> Acetyl-CoA. 2 Reduced ferredoxin + Acetyl-CoA + CO2 + 2 H+ <=> 2 Oxidized ferredoxin + Pyruvate + CoA (R01196, EC 1.2.7.1). Catalysed by pyruvate-ferredoxin/flavodoxin oxidoreductase: EUBREC_1472.
* Pyruvate <=> Acetyl-CoA. Pyruvate + CoA + Oxidized flavodoxin <=> Acetyl-CoA + CO2 + Reduced flavodoxin (R10866, EC 1.2.8.1). Catalysed by pyruvate-ferredoxin/flavodoxin oxidoreductase: EUBREC_1472.
* Pyruvate <=> Phosphoenolpyruvate. ATP + Pyruvate + Orthophosphate <=> AMP + Phosphoenolpyruvate + Diphosphate (R00206, EC 2.7.9.1). Catalysed by pyruvate, orthophosphate dikinase: EUBREC_1857.
* Phosphoenolpyruvate => Pyruvate. ATP + Pyruvate <=> ADP + Phosphoenolpyruvate (R00200, EC 2.7.1.40). Catalysed by pyruvate kinase: EUBREC_3176.
* Acetyl phosphate => Acetate. Acetyl phosphate + H2O <=> Acetate + Orthophosphate (R00317, EC 3.6.1.7). Catalysed by acylphosphatase: EUBREC_0200.
* Acetyl-CoA + Formate <=> Pyruvate. Acetyl-CoA + Formate <=> CoA + Pyruvate (R00212, EC 2.3.1.54). Catalysed by formate C-acetyltransferase: EUBREC_0469.
* Acetyl-CoA => Acetoacetyl-CoA. 2 Acetyl-CoA <=> CoA + Acetoacetyl-CoA (R00238, EC 2.3.1.9). Catalysed by acetyl-CoA C-acetyltransferase: EUBREC_0733.
* (S)-Malate <=> Pyruvate. (S)-Malate + NAD+ <=> Pyruvate + CO2 + NADH + H+ (R00214, EC 1.1.1.38). Catalysed by malate dehydrogenase (oxaloacetate-decarboxylating): EUBREC_1483.
* Acetyl-CoA => alpha-Isopropylmalate. alpha-Isopropylmalate + CoA <=> Acetyl-CoA + 3-Methyl-2-oxobutanoic acid + H2O (R01213, EC 2.3.3.13). Catalysed by 2-isopropylmalate synthase: EUBREC_2332.
* Oxaloacetate <=> Phosphoenolpyruvate. ATP + Oxaloacetate <=> ADP + Phosphoenolpyruvate + CO2 (R00341, EC 4.1.1.49). Catalysed by phosphoenolpyruvate carboxykinase (ATP): EUBREC_2002.
* Phosphoenolpyruvate => Pyruvate. Nucleoside triphosphate + Pyruvate <=> NDP + Phosphoenolpyruvate (R02320, EC 2.7.1.40). Catalysed by pyruvate kinase: EUBREC_3176.
* Oxaloacetate => Pyruvate. Oxaloacetate + 2 Sodium cation <=> Pyruvate + CO2 + 2 Sodium cation (R12212, EC 7.2.4.2). Catalysed by oxaloacetate decarboxylase (Na+ extruding) subunit alpha: EUBREC_1630; carboxybiotin decarboxylase: EUBREC_1629.
* (S)-Malate <=> Fumarate. (S)-Malate <=> Fumarate + H2O (R01082, EC 4.2.1.2). Catalysed by fumarate hydratase subunit alpha: EUBREC_0007; fumarate hydratase subunit beta: EUBREC_0009.
* (S)-Lactate <=> Pyruvate. (S)-Lactate + NAD+ <=> Pyruvate + NADH + H+ (R00703, EC 1.1.1.27). Catalysed by L-lactate dehydrogenase: EUBREC_2331.
* (R)-S-Lactoylglutathione => (R)-Lactate. (R)-S-Lactoylglutathione + H2O <=> Glutathione + (R)-Lactate (R01736, EC 3.1.2.6). Catalysed by hydroxyacylglutathione hydrolase: EUBREC_2930.
* (R)-S-Lactoylglutathione <=> Methylglyoxal. (R)-S-Lactoylglutathione <=> Glutathione + Methylglyoxal (R02530, EC 4.4.1.5). Catalysed by lactoylglutathione lyase: EUBREC_1411.

Modules complete in this genome:
* Phosphate acetyltransferase-acetate kinase pathway, acetyl-CoA => acetate (M00579)
* Pyruvate oxidation, pyruvate => acetyl-CoA (M00307)
